phaeogem Hapterophycus canaliculatus MALE: mevalonate pathway IV (archaea)
Organism: Hapterophycus canaliculatus
5 reactions and 60 genes.

reaction | equation | compartment | EC | gene rule | PMID
(R)-Mevalonate:NADP+ oxidoreductase (CoA acylating) | 2 NADP+ + CoA + (R)-mevalonate <-> 2 H+ + 2 NADPH + (S)-3-hydroxy-3-methylglutaryl-CoA | cytosol | - | (H_canaliculatus_M_contigs834_1_1 and H_canaliculatus_M_contigs59373_1_1 and H_canaliculatus_M_contigs57951_1_1 and H_canaliculatus_M_contigs7221_1_1) or (H_canaliculatus_M_contigs6711_1_2) or (H_canaliculatus_M_contigs59347_1_1 and H_canaliculatus_M_contigs60123_1_1 and H_canaliculatus_M_contigs27975_1_1) or (H_canaliculatus_M_contigs45123_1_1) or (H_canaliculatus_M_contigs64583_1_1 and H_canaliculatus_M_contigs52485_1_1) or (H_canaliculatus_M_contigs34695_2_1 and H_canaliculatus_M_contigs74829_1_1 and H_canaliculatus_M_contigs9638_1_1 and H_canaliculatus_M_contigs35791_1_1 and H_canaliculatus_M_contigs42639_1_1 and H_canaliculatus_M_contigs44173_1_1) or (H_canaliculatus_M_contigs6218_1_1 and H_canaliculatus_M_contigs23272_1_1 and H_canaliculatus_M_contigs26442_1_1) or (H_canaliculatus_M_contigs34695_2_1 and H_canaliculatus_M_contigs9638_1_1 and H_canaliculatus_M_contigs35791_1_1 and H_canaliculatus_M_contigs74829_1_1 and H_canaliculatus_M_contigs42639_1_1 and H_canaliculatus_M_contigs44173_1_1 and H_canaliculatus_M_contigs45123_1_1) or (H_canaliculatus_M_contigs8551_1_1 and H_canaliculatus_M_contigs65806_1_1 and H_canaliculatus_M_contigs59347_1_1 and H_canaliculatus_M_contigs51764_1_1 and H_canaliculatus_M_contigs60123_1_1 and H_canaliculatus_M_contigs14532_1_1 and H_canaliculatus_M_contigs21476_1_1 and H_canaliculatus_M_contigs27975_1_1) or (H_canaliculatus_M_contigs34695_2_1 and H_canaliculatus_M_contigs9638_1_1 and H_canaliculatus_M_contigs35791_1_1) or (H_canaliculatus_M_contigs13068_1_1) or (H_canaliculatus_M_contigs62532_1_1 and H_canaliculatus_M_contigs49261_1_1) or (H_canaliculatus_M_contigs62532_1_1 and H_canaliculatus_M_contigs23272_1_1 and H_canaliculatus_M_contigs49261_1_1 and H_canaliculatus_M_contigs6218_1_1 and H_canaliculatus_M_contigs26442_1_1 and H_canaliculatus_M_contigs1526_1_1) or (H_canaliculatus_M_contigs59347_1_1 and H_canaliculatus_M_contigs51764_1_1 and H_canaliculatus_M_contigs60123_1_1 and H_canaliculatus_M_contigs27975_1_1) | -
(S)-3-Hydroxy-3-methylglutaryl-CoA acetoacetyl-CoA-lyase | acetoacetyl-CoA + H2O + acetyl-CoA <-> H+ + CoA + (S)-3-hydroxy-3-methylglutaryl-CoA | cytosol | - | (H_canaliculatus_M_contigs61244_1_1) or (H_canaliculatus_M_contigs28414_1_1) or (H_canaliculatus_M_contigs5313_1_1) or (H_canaliculatus_M_contigs5441_1_1) or (H_canaliculatus_M_contigs31952_1_1) or (H_canaliculatus_M_contigs26838_1_1) or (H_canaliculatus_M_contigs31952_1_1 and H_canaliculatus_M_contigs28414_1_1) or (H_canaliculatus_M_contigs31952_1_1 and H_canaliculatus_M_contigs5441_1_1 and H_canaliculatus_M_contigs28414_1_1 and H_canaliculatus_M_contigs61244_1_1) | -
Acetyl-CoA:acetyl-CoA C-acetyltransferase | 2 acetyl-CoA <-> acetoacetyl-CoA + CoA | cytosol | - | (H_canaliculatus_M_contigs3756_2_1) or (H_canaliculatus_M_contigs28832_1_2) or (H_canaliculatus_M_contigs64978_1_1 and H_canaliculatus_M_contigs7814_1_1 and H_canaliculatus_M_contigs7814_2_1) or (H_canaliculatus_M_contigs8212_2_1) or (H_canaliculatus_M_contigs1365_1_1) or (H_canaliculatus_M_contigs476_2_1) or (H_canaliculatus_M_contigs64978_1_1 and H_canaliculatus_M_contigs7814_1_1 and H_canaliculatus_M_contigs7814_2_1 and H_canaliculatus_M_contigs46421_1_1 and H_canaliculatus_M_contigs67190_1_1) or (H_canaliculatus_M_contigs21216_1_1) or (H_canaliculatus_M_contigs13991_1_1 and H_canaliculatus_M_contigs1365_1_1) or (H_canaliculatus_M_contigs4431_1_1 and H_canaliculatus_M_contigs476_2_1) or (H_canaliculatus_M_contigs42165_1_1) or (H_canaliculatus_M_contigs67190_1_1 and H_canaliculatus_M_contigs46421_1_1) or (H_canaliculatus_M_contigs8212_2_1 and H_canaliculatus_M_contigs21216_1_1) or (H_canaliculatus_M_contigs4431_1_1) or (H_canaliculatus_M_contigs7814_2_1) or (H_canaliculatus_M_contigs33072_1_1) | -
Isopentenyl-diphosphate delta3-delta2-isomerase | 3-methylbut-3-en-1-yl diphosphate <-> prenyl diphosphate | cytosol | - | (H_canaliculatus_M_contigs64_1_2 and H_canaliculatus_M_contigs17940_1_1 and H_canaliculatus_M_contigs2653_4_1) or (H_canaliculatus_M_contigs19261_1_1) or (H_canaliculatus_M_contigs17940_1_1 and H_canaliculatus_M_contigs2653_4_1) or (H_canaliculatus_M_contigs47745_1_1) or (H_canaliculatus_M_contigs22885_1_1) or (H_canaliculatus_M_contigs10433_1_1) or (H_canaliculatus_M_contigs47745_1_1 and H_canaliculatus_M_contigs47105_1_1 and H_canaliculatus_M_contigs19261_1_1) or (H_canaliculatus_M_contigs47745_1_1 and H_canaliculatus_M_contigs19261_1_1) or (H_canaliculatus_M_contigs2653_4_1) or (H_canaliculatus_M_contigs47105_1_1) | -
ATP:(R)-mevalonate 5-phosphotransferase | (R)-mevalonate + ATP <-> H+ + (R)-5-phosphomevalonate + ADP | cytosol | - | (H_canaliculatus_M_contigs69607_1_1) or (H_canaliculatus_M_contigs35885_1_1) or (H_canaliculatus_M_contigs35885_1_1 and H_canaliculatus_M_contigs69607_1_1) | -

Genes: H_canaliculatus_M_contigs834_1_1, H_canaliculatus_M_contigs59373_1_1, H_canaliculatus_M_contigs57951_1_1, H_canaliculatus_M_contigs7221_1_1, H_canaliculatus_M_contigs6711_1_2, H_canaliculatus_M_contigs59347_1_1, H_canaliculatus_M_contigs60123_1_1, H_canaliculatus_M_contigs27975_1_1, H_canaliculatus_M_contigs45123_1_1, H_canaliculatus_M_contigs64583_1_1, H_canaliculatus_M_contigs52485_1_1, H_canaliculatus_M_contigs34695_2_1, H_canaliculatus_M_contigs74829_1_1, H_canaliculatus_M_contigs9638_1_1, H_canaliculatus_M_contigs35791_1_1, H_canaliculatus_M_contigs42639_1_1, H_canaliculatus_M_contigs44173_1_1, H_canaliculatus_M_contigs6218_1_1, H_canaliculatus_M_contigs23272_1_1, H_canaliculatus_M_contigs26442_1_1, H_canaliculatus_M_contigs8551_1_1, H_canaliculatus_M_contigs65806_1_1, H_canaliculatus_M_contigs51764_1_1, H_canaliculatus_M_contigs14532_1_1, H_canaliculatus_M_contigs21476_1_1, H_canaliculatus_M_contigs13068_1_1, H_canaliculatus_M_contigs62532_1_1, H_canaliculatus_M_contigs49261_1_1, H_canaliculatus_M_contigs1526_1_1, H_canaliculatus_M_contigs3756_2_1, H_canaliculatus_M_contigs28832_1_2, H_canaliculatus_M_contigs64978_1_1, H_canaliculatus_M_contigs7814_1_1, H_canaliculatus_M_contigs7814_2_1, H_canaliculatus_M_contigs8212_2_1, H_canaliculatus_M_contigs1365_1_1, H_canaliculatus_M_contigs476_2_1, H_canaliculatus_M_contigs46421_1_1, H_canaliculatus_M_contigs67190_1_1, H_canaliculatus_M_contigs21216_1_1, H_canaliculatus_M_contigs13991_1_1, H_canaliculatus_M_contigs4431_1_1, H_canaliculatus_M_contigs42165_1_1, H_canaliculatus_M_contigs33072_1_1, H_canaliculatus_M_contigs61244_1_1, H_canaliculatus_M_contigs28414_1_1, H_canaliculatus_M_contigs5313_1_1, H_canaliculatus_M_contigs5441_1_1, H_canaliculatus_M_contigs31952_1_1, H_canaliculatus_M_contigs26838_1_1, H_canaliculatus_M_contigs64_1_2, H_canaliculatus_M_contigs17940_1_1, H_canaliculatus_M_contigs2653_4_1, H_canaliculatus_M_contigs19261_1_1, H_canaliculatus_M_contigs47745_1_1, H_canaliculatus_M_contigs22885_1_1, H_canaliculatus_M_contigs10433_1_1, H_canaliculatus_M_contigs47105_1_1, H_canaliculatus_M_contigs69607_1_1, H_canaliculatus_M_contigs35885_1_1